Ubiquinone biosynthesis in Rubripirellula lacrimiformis K22.7

Genome GCF_007741535.1 (Planctomycetota); 6 of 9 orthologous groups present.

- UbiA, 4-hydroxybenzoate polyprenyltransferase (COG0382; EC 2.5.1.39): K227x_RS06580 (WP_218933807.1, 328 aa), K227x_RS10320 (WP_145169417.1, 311 aa)
  an all-trans-polyprenyl diphosphate + 4-hydroxybenzoate = a 4-hydroxy-3-(all-trans-polyprenyl)benzoate + diphosphate
- UbiD, 3-polyprenyl-4-hydroxybenzoate decarboxylase catalytic subunit (COG0043; EC 4.1.1.98): K227x_RS25015 (WP_145174424.1, 615 aa)
  a 4-hydroxy-3-(all-trans-polyprenyl)benzoate + H(+) = a 2-(all-trans-polyprenyl)phenol + CO2
- UbiX, 3-polyprenyl-4-hydroxybenzoate decarboxylase partner subunit (COG0163; EC 2.5.1.129): K227x_RS17185 (WP_145171376.1, 219 aa)
  dimethylallyl phosphate + FMNH2 = prenylated FMNH2 + phosphate
- UbiH, 2-polyprenyl-6-methoxyphenol hydroxylase (COG0654; EC 1.14.13.240): K227x_RS29940 (WP_145176870.1, 392 aa)
  a 2-(all-trans-polyprenyl)phenol + NADPH + O2 + H(+) = a 3-(all-trans-polyprenyl)benzene-1,2-diol + NADP(+) + H2O
- AarF, Probable protein kinase of UbiI (COG0661): K227x_RS02135 (WP_145167858.1, 567 aa), K227x_RS13495 (WP_145170177.1, 577 aa)
- UbiG, 2-polyprenyl-6-hydroxyphenol methylase (COG2227; EC 2.1.1.222): K227x_RS03705 (WP_145168125.1, 274 aa), K227x_RS07600 (WP_145177438.1, 277 aa), K227x_RS07995 (WP_145169026.1, 212 aa), K227x_RS10875 (WP_145169514.1, 261 aa), K227x_RS19795 (WP_145172218.1, 279 aa), K227x_RS21575 (WP_145172811.1, 253 aa), K227x_RS21635 (WP_218933431.1, 253 aa), K227x_RS22670 (WP_145173212.1, 257 aa)
  a 3-(all-trans-polyprenyl)benzene-1,2-diol + S-adenosyl-L-methionine = a 2-methoxy-6-(all-trans-polyprenyl)phenol + S-adenosyl-L-homocysteine + H(+)
Not found in this genome: UbiC (COG3161), COQ7 (COG2941), COQ4 (COG5031)
